Pathway: Amino sugar and nucleotide sugar metabolism - Capilliphycus salinus
KEGG pathway csau00520
Organism: Capilliphycus salinus (Prokaryotes > Bacteria > Cyanobacteriota > Capilliphycus)
Derived from the reference map by orthology, which does not show that the pathway is active here.
Only part of this genome's gene assignments is listed here.
Class: Metabolism > Glycan biosynthesis and metabolism

UDP-MurNAc biosynthesis, Fru-6P => UDP-MurNAc (module M00995, complete in this genome):
(1) D-Fructose 6-phosphate => D-Glucosamine 6-phosphate. Reaction R00768.
(2) D-Glucosamine 6-phosphate <=> alpha-D-Glucosamine 1-phosphate. alpha-D-Glucosamine 1-phosphate <=> D-Glucosamine 6-phosphate (R02060, EC 5.4.2.10). Catalysed by phosphoglucosamine mutase: glmM (ACL6C3_25480).
(3) alpha-D-Glucosamine 1-phosphate => N-Acetyl-alpha-D-glucosamine 1-phosphate. Acetyl-CoA + alpha-D-Glucosamine 1-phosphate <=> CoA + N-Acetyl-alpha-D-glucosamine 1-phosphate (R05332, EC 2.3.1.157). Catalysed by bifunctional UDP-N-acetylglucosamine pyrophosphorylase / glucosamine-1-phosphate N-acetyltransferase: glmU (ACL6C3_10485).
(4) N-Acetyl-alpha-D-glucosamine 1-phosphate => UDP-N-acetyl-alpha-D-glucosamine. UTP + N-Acetyl-alpha-D-glucosamine 1-phosphate <=> Diphosphate + UDP-N-acetyl-alpha-D-glucosamine (R00416, EC 2.7.7.23). Catalysed by bifunctional UDP-N-acetylglucosamine pyrophosphorylase / glucosamine-1-phosphate N-acetyltransferase: glmU.
(5) UDP-N-acetyl-alpha-D-glucosamine => UDP-N-acetyl-3-(1-carboxyvinyl)-D-glucosamine. Phosphoenolpyruvate + UDP-N-acetyl-alpha-D-glucosamine <=> UDP-N-acetyl-3-(1-carboxyvinyl)-D-glucosamine + Orthophosphate (R00660, EC 2.5.1.7). Catalysed by UDP-N-acetylglucosamine 1-carboxyvinyltransferase: murA (ACL6C3_31450).
(6) UDP-N-acetyl-3-(1-carboxyvinyl)-D-glucosamine => UDP-N-acetylmuramate. UDP-N-acetylmuramate + NAD+ <=> UDP-N-acetyl-3-(1-carboxyvinyl)-D-glucosamine + NADH + H+ (R03191, EC 1.3.1.98). Catalysed by UDP-N-acetylmuramate dehydrogenase: murB (ACL6C3_29940). Alternatively: UDP-N-acetylmuramate + NADP+ <=> UDP-N-acetyl-3-(1-carboxyvinyl)-D-glucosamine + NADPH + H+ (R03192, EC 1.3.1.98). Catalysed by UDP-N-acetylmuramate dehydrogenase: murB.

Further reactions:
- UDP-glucuronate => UDP-D-xylose. UDP-glucuronate <=> UDP-D-xylose + CO2 (R01384, EC 4.1.1.35). Catalysed by UDP-glucuronate decarboxylase: ACL6C3_21990.
- alpha-D-Galactose 1-phosphate <=> UDP-alpha-D-galactose. UDP-glucose + alpha-D-Galactose 1-phosphate <=> D-Glucose 1-phosphate + UDP-alpha-D-galactose (R00955, EC 2.7.7.12). Catalysed by UDPglucose--hexose-1-phosphate uridylyltransferase: galT (ACL6C3_21110).
- UDP-glucuronate <=> UDP-D-galacturonate (R01385, EC 5.1.3.6). Catalysed by UDP-glucuronate 4-epimerase: ACL6C3_17800.
- UDP-glucose <=> UDP-alpha-D-galactose (R00291, EC 5.1.3.2). Catalysed by UDP-glucose 4-epimerase: galE (ACL6C3_05410).
- UDP-N-acetyl-alpha-D-glucosamine <=> UDP-N-acetyl-D-mannosamine (R00420, EC 5.1.3.14). Catalysed by UDP-N-acetylglucosamine 2-epimerase (non-hydrolysing): wecB (ACL6C3_19300).
- N-Acetyl-D-glucosamine 6-phosphate => D-Glucosamine 6-phosphate. N-Acetyl-D-glucosamine 6-phosphate + H2O <=> D-Glucosamine 6-phosphate + Acetate (R02059, EC 3.5.1.25). Catalysed by N-acetylglucosamine-6-phosphate deacetylase: nagA (ACL6C3_16990).
- N-Acetylmuramic acid 6-phosphate <=> N-Acetyl-D-glucosamine 6-phosphate. (R)-Lactate + N-Acetyl-D-glucosamine 6-phosphate <=> N-Acetylmuramic acid 6-phosphate + H2O (R08555, EC 4.2.1.126). Catalysed by N-acetylmuramic acid 6-phosphate etherase: murQ (ACL6C3_19185).
- alpha-D-Glucose 6-phosphate <=> beta-D-Fructose 6-phosphate (R02740, EC 5.3.1.9). Catalysed by glucose-6-phosphate isomerase: ACL6C3_06110.
- alpha-D-Glucose 6-phosphate <=> D-Fructose 6-phosphate (R13199, EC 5.3.1.9). Catalysed by glucose-6-phosphate isomerase: ACL6C3_06110.
- D-Glucose 1-phosphate <=> ADP-glucose. ATP + D-Glucose 1-phosphate <=> Diphosphate + ADP-glucose (R00948, EC 2.7.7.27). Catalysed by glucose-1-phosphate adenylyltransferase: ACL6C3_08465.
- D-Glucose 1-phosphate <=> CDP-glucose. CTP + D-Glucose 1-phosphate <=> Diphosphate + CDP-glucose (R00956, EC 2.7.7.33). Catalysed by glucose-1-phosphate cytidylyltransferase: rfbF (ACL6C3_04185).

Modules complete in this genome:
- UDP-GlcNAc biosynthesis, prokaryotes, Fru-6P => UDP-GlcNAc (M00909)
- UDP-MurNAc biosynthesis, Fru-6P => UDP-MurNAc (M00995)
- UDP-GlcA/GalA biosynthesis, UDP-Glc => UDP-GlcA => UDP-GalA (M00999)
